Organism: Ostreococcus lucimarinus
Source: MapMan bin assignment (Mercator4 X4, Ensembl Plants 39)

Genes assigned to this bin (1):
- OSTLU_9276 (hypothetical protein)

MapMan bin: Coenzyme metabolism > iron-sulfur cluster assembly machineries > mitochondrial ISC system > transfer phase > ISC-A1/2/3 component
Identifier: 7.11.2.2.1
Parent bin: Coenzyme metabolism > iron-sulfur cluster assembly machineries > mitochondrial ISC system > transfer phase
